biotin-carboxyl carrier protein assembly

Organism: Quercus lobata
Source: ValleyoakCyc enzyme list, placed on PMN pathways by enzyme name (computationally predicted pathway/genome database)

Identifier: PWY0-1264
Synonyms: BCCP assembly; [biotin-carboxyl carrier protein]
Pathway class: Generation of Precursor Metabolites and Energy
Linked pathways: acetyl-CoA -> pyruvate decarboxylation to acetyl CoA; malonyl-CoA -> fatty acid biosynthesis initiation I
Evidence in the reference record: experimental

Summary (from the reference record of this pathway):
General Background Biotin-dependent carboxylases constitute a group of enzymes with many common features in structure and mechanism. These enzymes have been identified in prokaryotic and eukaryotic organisms. Some members of this family include acetyl-CoA carboxylase, propionyl-CoA carboxylase, pyruvate decarboxylase and the Propionibacterium freudenreichii transcarboxylase [PMID 8366018]. These enzymes are involved in various metabolic reactions such as lipogenesis, gluconeogenesis, and amino acid metabolism. Another group of bioin-dependent enzymes are the decarboxylases mediating sodium transport [PMID 2896195] (for an example, see biotin-dependent malonate decarboxylase from Malonomonas rubra). The different biotin-dependent enzymes have different architectures in different organisms. For example, eukaryotic acetyl-CoA carboxylases contain three functional modules in one large polypeptide (biotin carboxylase/biotin-carboxyl-carrier protein/carboxyltransferase), eukaryotic propionyl-CoA-carboxylases and bifunctional acetyl/propionyl-CoA carboxylases of Mycobacteria are composed of a coupled biotin carboxylase/biotin-carboxyl-carrier protein polypeptide and separate carboxyltransferase proteins, while all the subunits of Escherichia coli acetyl-CoA carboxylase exist as single proteins [PMID 8102604, 7909542, 8772169]. About This Pathway The enzyme acetyl-CoA carboxylase is one of the key enzymes in the biosynthesis of fatty acids (see superpathway of fatty acid biosynthesis initiation (E. coli)). The Escherichia coli K-12 enzyme complex is composed of two catalytic units and one carrier protein, encoded by four different genes. The catalytic units are biotin carboxylase (BC), a homodimer encoded by the accC gene, and acetyl-CoA carboxylase (ACCT), an α2β2 tetramer, encoded by the accA and accD genes. The carrier protein is the biotin carboxyl carrier protein (BCCP), a homodimer encoded by the accB gene. The BCCP monomer is biotinylated by the enzyme biotin-[acetyl-CoA-carboxylase] ligase. Following dimerization of the biotinylated monomers, biotin carboxylase (BC) catalyzes the addition of CO2 to the carrier protein dimer, forming a carboxylated-biotinylated [BCCP dimer] (carboxy-BCCP). a carboxylated-biotinylated [BCCP dimer] in turn is the substrate for ACCT, which transfers the carboxy group to acetyl-CoA, resulting in the formation of malonyl-CoA and the regeneration of biotin carboxyl carrier protein (dimer). Both biotinylation and carboxylation of the carrier protein require ATP, while the last step, transfer of the carboxy group to acetyl-CoA, does not [PMID 15749055]. The pathway has been summarized by the EC reaction 6.4.1.2, as follows: ATP + acetyl-CoA + hydrogencarbonate → malonyl-CoA + ADP + phosphate + H+

Steps:
1. a [biotin carboxyl-carrier protein]-L-lysine + biotin + ATP => diphosphate + AMP + a [biotin carboxyl-carrier protein]-N6-biotinyl-L-lysine + H+ (EC 6.3.4.15; BIOTINLIG-RXN)
   enzyme: biotin-[acetyl-CoA-carboxylase] ligase, encoded by QL09P035890
2. 2 [biotin carboxyl-carrier protein]-N6-biotinyl-L-lysine => a [biotin carboxyl-carrier-protein dimer]-N6-biotinyl-L-lysine (RXN-7101; spontaneous)
3. a [biotin carboxyl-carrier-protein dimer]-N6-biotinyl-L-lysine + hydrogen carbonate + ATP => phosphate + a [carboxyl-carrier protein dimer]-N6-carboxybiotinyl-L-lysine + ADP + H+ (EC 6.3.4.14; BIOTIN-CARBOXYL-RXN)
   enzyme: biotin carboxylase, encoded by QL02P012521, QL11P008801, QL12P035954
   follows step 4
4. acetyl-CoA + a [carboxyl-carrier protein dimer]-N6-carboxybiotinyl-L-lysine => malonyl-CoA + a [biotin carboxyl-carrier-protein dimer]-N6-biotinyl-L-lysine (EC 2.1.3.15; RXN0-5055)
   no enzyme is linked to this step in the database

Genes (4): QL09P035890, QL02P012521, QL11P008801, QL12P035954
